IMP biosynthesis via de novo pathway in Ligilactobacillus aviarius

Class: Purine metabolism. Proteins placed by automatic annotation (unreviewed entries).

Sub-pathway: IMP from 5-formamido-1-(5-phospho-D-ribosyl)imidazole-4-carboxamide
Step 1 of 1: IMP cyclohydrolase (EC 3.5.4.10); phosphoribosylaminoimidazolecarboxamide formyltransferase (EC 2.1.2.3). Genes: purH (LAV01_08030, A0A510WTQ5)
  IMP + H2O = 5-formamido-1-(5-phospho-D-ribosyl)imidazole-4-carboxamide [RHEA:18445]
  (6R)-10-formyltetrahydrofolate + 5-amino-1-(5-phospho-beta-D-ribosyl)imidazole-4-carboxamide = 5-formamido-1-(5-phospho-D-ribosyl)imidazole-4-carboxamide + (6S)-5,6,7,8-tetrahydrofolate [RHEA:22192]

Sub-pathway: N(1)-(5-phospho-D-ribosyl)glycinamide from 5-phospho-alpha-D-ribose 1-diphosphate
Step 1 of 2: amidophosphoribosyltransferase (EC 2.4.2.14). Genes: purF (LAV01_08000, A0A510WRW1)
  5-phospho-beta-D-ribosylamine + L-glutamate + diphosphate = 5-phospho-alpha-D-ribose 1-diphosphate + L-glutamine + H2O [RHEA:14905]
Step 2 of 2: phosphoribosylamine--glycine ligase (EC 6.3.4.13). Genes: purD (LAV01_08040, A0A510WRX1)
  5-phospho-beta-D-ribosylamine + glycine + ATP = N(1)-(5-phospho-beta-D-ribosyl)glycinamide + ADP + phosphate + H(+) [RHEA:17453]

Sub-pathway: N(2)-formyl-N(1)-(5-phospho-D-ribosyl)glycinamide from N(1)-(5-phospho-D-ribosyl)glycinamide (10-formyl THF route)
Step 1 of 1: phosphoribosylglycinamide formyltransferase 1 (EC 2.1.2.2). Genes: purN (LAV01_08020, A0A510WZW1)
  N(1)-(5-phospho-beta-D-ribosyl)glycinamide + (6R)-10-formyltetrahydrofolate = N(2)-formyl-N(1)-(5-phospho-beta-D-ribosyl)glycinamide + (6S)-5,6,7,8-tetrahydrofolate + H(+) [RHEA:15053]

Sub-pathway: 5-amino-1-(5-phospho-D-ribosyl)imidazole from N(2)-formyl-N(1)-(5-phospho-D-ribosyl)glycinamide
Step 1 of 2: phosphoribosylformylglycinamidine synthase (EC 6.3.5.3). Genes: purS (LAV01_07970, A0A179C6W1), purL (LAV01_07990, A0A510WTT1)
  N(2)-formyl-N(1)-(5-phospho-beta-D-ribosyl)glycinamide + L-glutamine + ATP + H2O = 2-formamido-N(1)-(5-O-phospho-beta-D-ribosyl)acetamidine + L-glutamate + ADP + phosphate + H(+) [RHEA:17129]
Step 1 of 2: phosphoribosylformylglycinamidine synthase (EC 6.3.5.3); glutaminase (EC 3.5.1.2). Genes: purQ (LAV01_07980, A0A510WS04)
  N(2)-formyl-N(1)-(5-phospho-beta-D-ribosyl)glycinamide + L-glutamine + ATP + H2O = 2-formamido-N(1)-(5-O-phospho-beta-D-ribosyl)acetamidine + L-glutamate + ADP + phosphate + H(+) [RHEA:17129]
  L-glutamine + H2O = L-glutamate + NH4(+) [RHEA:15889]
Step 2 of 2: phosphoribosylformylglycinamidine cyclo-ligase (EC 6.3.3.1). Genes: purM (LAV01_08010, A0A510WRW8)
  2-formamido-N(1)-(5-O-phospho-beta-D-ribosyl)acetamidine + ATP = 5-amino-1-(5-phospho-beta-D-ribosyl)imidazole + ADP + phosphate + H(+) [RHEA:23032]

Sub-pathway: 5-amino-1-(5-phospho-D-ribosyl)imidazole-4-carboxylate from 5-amino-1-(5-phospho-D-ribosyl)imidazole (N5-CAIR route)
Step 1 of 2: 5-(carboxyamino)imidazole ribonucleotide synthase (EC 6.3.4.18). Genes: purK (LAV01_07950, A0A510WRW0)
  5-amino-1-(5-phospho-beta-D-ribosyl)imidazole + hydrogencarbonate + ATP = 5-carboxyamino-1-(5-phospho-D-ribosyl)imidazole + ADP + phosphate + 2 H(+) [RHEA:19317]
Step 2 of 2: 5-(carboxyamino)imidazole ribonucleotide mutase (EC 5.4.99.18). Genes: purE (LAV01_07940, A0A179CK75)
  5-carboxyamino-1-(5-phospho-D-ribosyl)imidazole + H(+) = 5-amino-1-(5-phospho-D-ribosyl)imidazole-4-carboxylate [RHEA:13193]

Sub-pathway: 5-amino-1-(5-phospho-D-ribosyl)imidazole-4-carboxamide from 5-amino-1-(5-phospho-D-ribosyl)imidazole-4-carboxylate
Step 1 of 2: phosphoribosylaminoimidazolesuccinocarboxamide synthase (EC 6.3.2.6). Genes: purC (LAV01_07960, A0A510WRW4)
  5-amino-1-(5-phospho-D-ribosyl)imidazole-4-carboxylate + L-aspartate + ATP = (2S)-2-[5-amino-1-(5-phospho-beta-D-ribosyl)imidazole-4-carboxamido]succinate + ADP + phosphate + 2 H(+) [RHEA:22628]
Step 2 of 2: adenylosuccinate lyase (EC 4.3.2.2). Genes: purB (LAV01_10040, A0A510WSI0)
  (2S)-2-[5-amino-1-(5-phospho-beta-D-ribosyl)imidazole-4-carboxamido]succinate = 5-amino-1-(5-phospho-beta-D-ribosyl)imidazole-4-carboxamide + fumarate [RHEA:23920]
  N(6)-(1,2-dicarboxyethyl)-AMP = fumarate + AMP [RHEA:16853]
